Cholesterol metabolism in Hydra vulgaris

Class: Steroid metabolism. Proteins placed by automatic annotation (unreviewed entries).

Member: adrenodoxin-NADP(+) reductase (EC 1.18.1.6). Genes: FDXR (T2MGL1)
  2 reduced [adrenodoxin] + NADP(+) + H(+) = 2 oxidized [adrenodoxin] + NADPH [RHEA:42312]
